# RrC9006_p1 targets

Organism: Raphanus raphanistrum
Source: PlantRegMap
Method: promoter scan with the factor's binding motif, no further support

Genes with the motif in their promoter (430):
RrC2647_p2, RrC15965_p1, RrC1654_p1, RrC5239_p3, RrC6680_p1, RrC4827_p2, RrC2515_p1, RrC19318_p1, RrC6858_p3, RrC16357_p1, RrC1215_p2, RrC46_p4, RrC9_p6, RrC2152_p2, RrC2827_p3, RrC27490_p1, RrC13490_p1, RrC10759_p1, RrC20325_p1, RrC2072_p2, RrC9906_p2, RrC10164_p2, RrC1067_p5, RrC8779_p2, RrC1956_p3,
RrC8833_p2, RrC27365_p1, RrC1175_p2, RrC16422_p2, RrC540_p2, RrC5580_p4, RrC6200_p1, RrC2715_p1, RrC2447_p2, RrC21479_p1, RrC1732_p2, RrC3874_p1, RrC13846_p1, RrC3353_p2, RrC147_p1, RrC1120_p7, RrC8103_p1, RrC5430_p2, RrC2929_p6, RrC5620_p2, RrC2725_p2, RrC8153_p1, RrC131_p1, RrC13852_p3, RrC2301_p2,
RrC2491_p1, RrC5547_p1, RrC26895_p1, RrC494_p5, RrC18324_p1, RrC77_p13, RrC7424_p1, RrC2892_p1, RrC1290_p1, RrC2846_p3, RrC2935_p6, RrC2353_p6, RrC874_p4, RrC5352_p1, RrC5638_p1, RrC3171_p5, RrC17751_p1, RrC6564_p1, RrC6818_p1, RrC2029_p2, RrC10323_p2, RrC18827_p1, RrC5065_p2, RrC3624_p1, RrC9010_p1,
RrC2029_p4, RrC481_p3, RrC686_p10, RrC3311_p2, RrC2920_p3, RrC2768_p3, RrC15195_p2, RrC3247_p4, RrC22108_p1, RrC14408_p1, RrC10449_p1, RrC580_p5, RrC1495_p3, RrC336_p3, RrC4614_p1, RrC11488_p3, RrC3204_p3, RrC492_p5, RrC8554_p2, RrC12859_p1, RrC173_p7, RrC5260_p4, RrC18653_p1, RrC60_p11, RrC15311_p1,
RrC3998_p1, RrC1712_p2, RrC1310_p5, RrC4237_p1, RrC15818_p1, RrC8117_p1, RrC2432_p4, RrC275_p6, RrC826_p3, RrC1758_p1, RrC1308_p2, RrC5306_p3, RrC6274_p1, RrC5075_p1, RrC3370_p3, RrC100_p13, RrC9643_p1, RrC6741_p1, RrC3415_p4, RrC14599_p1, RrC6197_p2, RrC876_p5, RrC5061_p2, RrC5253_p1, RrC3547_p3,
RrC19805_p1, RrC14634_p1, RrC8571_p2, RrC14139_p1, RrC10473_p2, RrC28057_p1, RrC144_p11, RrC1267_p4, RrC5453_p2, RrC11662_p1, RrC15837_p1, RrC16323_p1, RrC218_p4, RrC4981_p2, RrC120_p10, RrC13812_p2, RrC6099_p1, RrC22173_p1, RrC12096_p1, RrC2186_p1, RrC20069_p1, RrC46056_p1, RrC4964_p1, RrC12042_p1, RrC3818_p2,
RrC396_p3, RrC497_p6, RrC38336_p1, RrC29822_p1, RrC2424_p3, RrC2202_p3, RrC1012_p2, RrC15596_p2, RrC21356_p1, RrC4904_p4, RrC8478_p1, RrC14281_p1, RrC809_p2, RrC11530_p1, RrC50910_p1, RrC325_p10, RrC9978_p1, RrC7760_p1, RrC6785_p1, RrC1855_p2, RrC1321_p2, RrC1789_p4, RrC1319_p6, RrC8110_p1, RrC714_p2,
RrC1026_p1, RrC302_p10, RrC1601_p2, RrC2609_p1, RrC10253_p2, RrC7638_p1, RrC14606_p1, RrC576_p5, RrC8009_p2, RrC2854_p4, RrC7311_p4, RrC6408_p3, RrC6091_p2, RrC481_p2, RrC1570_p2, RrC502_p2, RrC8683_p1, RrC3255_p3, RrC1622_p3, RrC274_p5, RrC959_p1, RrC1874_p1, RrC10141_p1, RrC34947_p1, RrC3845_p1,
RrC608_p3, RrC1479_p4, RrC3773_p4, RrC8067_p1, RrC801_p4, RrC16578_p1, RrC2562_p2, RrC5760_p1, RrC67_p5, RrC844_p6, RrC1337_p6, RrC9030_p1, RrC2286_p1, RrC4529_p5, RrC1698_p3, RrC16737_p1, RrC604_p6, RrC5760_p2, RrC1609_p3, RrC1161_p6, RrC1475_p4, RrC14975_p1, RrC12605_p1, RrC3770_p5, RrC1570_p3,
RrC2897_p2, RrC2071_p1, RrC1636_p3, RrC1199_p3, RrC564_p5, RrC590_p2, RrC9102_p2, RrC417_p6, RrC102_p16, RrC44_p8, RrC15269_p1, RrC3378_p4, RrC1834_p1, RrC227_p4, RrC20_p8, RrC282_p6, RrC18294_p1, RrC1858_p1, RrC2055_p8, RrC68_p12, RrC16653_p1, RrC2775_p1, RrC21754_p1, RrC19994_p1, RrC1249_p2,
RrC11043_p1, RrC840_p1, RrC249_p3, RrC5915_p1, RrC203_p1, RrC3866_p2, RrC658_p4, RrC14898_p1, RrC3608_p2, RrC4516_p1, RrC9458_p3, RrC337_p6, RrC19339_p1, RrC765_p3, RrC3364_p1, RrC1523_p1, RrC6213_p2, RrC8500_p2, RrC19316_p1, RrC23733_p1, RrC7226_p1, RrC3475_p5, RrC4653_p1, RrC430_p2, RrC2420_p1,
RrC17_p6, RrC494_p2, RrC1128_p1, RrC11037_p1, RrC3530_p1, RrC15626_p2, RrC1613_p1, RrC128_p6, RrC3434_p1, RrC4187_p1, RrC19842_p1, RrC494_p6, RrC2646_p2, RrC7887_p1, RrC486_p3, RrC7169_p1, RrC1013_p5, RrC1609_p4, RrC12467_p1, RrC13941_p2, RrC18822_p1, RrC15723_p1, RrC4389_p1, RrC5707_p1, RrC3285_p5,
RrC19531_p1, RrC5226_p1, RrC885_p5, RrC6572_p3, RrC13513_p2, RrC15106_p1, RrC10228_p1, RrC11632_p1, RrC7555_p2, RrC1949_p3, RrC591_p2, RrC14829_p1, RrC132_p6, RrC2788_p5, RrC3350_p2, RrC4071_p1, RrC735_p2, RrC7061_p1, RrC1591_p1, RrC3490_p3, RrC3967_p3, RrC9239_p1, RrC18621_p1, RrC7213_p1, RrC48_p1,
RrC9430_p2, RrC266_p4, RrC6121_p1, RrC541_p6, RrC72_p10, RrC237_p4, RrC16999_p1, RrC494_p1, RrC14579_p2, RrC45_p1, RrC237_p5, RrC2502_p1, RrC12532_p2, RrC62_p1, RrC2450_p4, RrC8242_p1, RrC1086_p2, RrC5138_p1, RrC13839_p1, RrC13519_p1, RrC2059_p1, RrC4529_p4, RrC4667_p2, RrC2773_p1, RrC6468_p1,
RrC6252_p2, RrC292_p6, RrC3038_p2, RrC2301_p1, RrC14215_p2, RrC893_p2, RrC8406_p1, RrC15945_p1, RrC1521_p7, RrC26077_p1, RrC19386_p1, RrC806_p9, RrC2100_p2, RrC13274_p1, RrC5797_p3, RrC9316_p2, RrC7084_p3, RrC20668_p1, RrC1398_p3, RrC3073_p3, RrC2243_p2, RrC6568_p1, RrC25728_p1, RrC10253_p1, RrC10998_p3,
RrC12067_p2, RrC8132_p1, RrC546_p9, RrC2125_p2, RrC486_p1, RrC2493_p1, RrC7439_p3, RrC4787_p1, RrC8652_p4, RrC1964_p1, RrC1229_p1, RrC7113_p4, RrC575_p1, RrC7680_p1, RrC697_p1, RrC19275_p1, RrC18492_p1, RrC5440_p1, RrC13122_p1, RrC418_p10, RrC1312_p6, RrC380_p12, RrC14308_p1, RrC156_p13, RrC16195_p1,
RrC1266_p4, RrC1367_p2, RrC10584_p1, RrC2185_p2, RrC6949_p2, RrC380_p11, RrC22149_p1, RrC4687_p2, RrC8948_p1, RrC35682_p1, RrC20628_p2, RrC36228_p1, RrC335_p10, RrC2647_p3, RrC1564_p3, RrC3575_p1, RrC2896_p1, RrC11320_p4, RrC19156_p1, RrC2983_p2, RrC4_p7, RrC7745_p1, RrC22322_p1, RrC20390_p1, RrC5863_p2,
RrC5540_p4, RrC3105_p2, RrC3176_p1, RrC10584_p2, RrC3308_p3
